Oxidative phosphorylation - Latilactobacillus curvatus
KEGG pathway lcv00190
Organism: Latilactobacillus curvatus (Prokaryotes > Bacteria > Bacilli > Latilactobacillus)
Projected from a reference pathway through KEGG orthologs, so not all of it need apply to this organism.
Class: Metabolism > Energy metabolism

Genes
- FBA2_05755: F0F1 ATP synthase subunit alpha [K02111; EC 7.1.2.2, 7.2.2.1]
- FBA2_05745: F0F1 ATP synthase subunit beta [K02112; EC 7.1.2.2, 7.2.2.1]
- FBA2_05750: F0F1 ATP synthase subunit gamma [K02115]
- FBA2_05760: ATP synthase F1 subunit delta [K02113]
- FBA2_05740: F0F1 ATP synthase subunit epsilon [K02114]
- FBA2_05775: F0F1 ATP synthase subunit A [K02108]
- FBA2_05765: ATP synthase F0 subunit B [K02109]
- FBA2_05770: hypothetical protein [K02110]
- FBA2_04770: manganese-dependent inorganic pyrophosphatase [K15986; EC 3.6.1.1]

Modules complete in this genome
- F-type ATPase, prokaryotes and chloroplasts (M00157)
